Organism: Mus musculus
Source: Rat Genome Database disease ontology annotations
Evidence codes: ISO sequence orthology

Genes annotated directly (1):
- Gli3 (GLI-Kruppel family member GLI3): ISO PMID:16874813

Disease: Crossed Polydactyly, Type I
Identifier: DOID:9007878
Parent terms: is a polydactyly
